butanol and isobutanol biosynthesis (engineered) in Massilicoli timonensis
Subsystem of SRR22360836_bin.4 (ParkinsonLab/Chicken_microbiome), a genome-scale metabolic model of Massilicoli timonensis. It holds 4 reactions and 2 genes.
The model file names no subsystems; reactions are grouped by the subsystem or pathway that their identifiers have in BiGG, VMH, KEGG or MetaCyc, so a group may be only a fragment of its pathway.

reaction | equation | compartment | EC | gene rule | PMID
rxn00735_c0: (2R,3S)-3-methylmalate:NAD+ oxidoreductase | NAD + D-erythro-3-Methylmalate -> CO2 + NADH + 2-Oxobutyrate | cytosol | 1.1.1.85 | k141_34063_274_1209 | -
rxn00763_c0: Glycerol:NAD+ oxidoreductase | NAD + Glycerol <-> H+ + NADH + D-Glyceraldehyde | cytosol | 1.1.1.21, 1.1.1.139 | k141_104881_1217_2086 | -
rxn03062_c0: 3-Isopropylmalate:NAD+ oxidoreductase | NAD + 3-Isopropylmalate <-> H+ + NADH + 2-isopropyl-3-oxosuccinate | cytosol | 1.1.1.85 | k141_34063_274_1209 | -
rxn11245_c0: 3-isopropylmalate dehydrogenase | NAD + 3-Isopropylmalate -> CO2 + NADH + 4MOP | cytosol | 1.1.1.85 | k141_34063_274_1209 | -

Genes: k141_34063_274_1209, k141_104881_1217_2086